AGORA2 Pasteurella caecimuris NM44 TS2 9: Glycolysis/gluconeogenesis
Organism: Pasteurella caecimuris NM44 TS2 9
25 reactions and 19 genes.
Reactions are grouped by the subsystem they have in other AGORA2 strains.

reaction | equation | compartment | EC | gene rule | PMID
Aldehyde Dehydrogenase (Acetaldehyde, NAD) | Acetaldehyde + H2O + NAD+ → Acetate + 2 H+ + NADH | cytoplasm | 1.2.1.3, 1.2.1.5 | Pasteurella_caecimuris_NM44_TS2_9__.RAST.CDS.1402 | -
Enolase | D-Glycerate 2-phosphate ⇌ H2O + Phosphoenolpyruvate | cytoplasm | 4.2.1.11 | Pasteurella_caecimuris_NM44_TS2_9__.RAST.CDS.186 | -
Pyruvate Kinase | ADP + H+ + Phosphoenolpyruvate → ATP + Pyruvate | cytoplasm | 2.7.1.40 | Pasteurella_caecimuris_NM44_TS2_9__.RAST.CDS.2330 | -
L-Lactate Dehydrogenase | L-lactate + NAD+ ⇌ H+ + NADH + Pyruvate | cytoplasm | 1.1.1.27 | - | -
fructose-1-phosphate kinase | ATP + D-Fructose 1-phosphate → ADP + D-Fructose 1,6-bisphosphate + H+ | cytoplasm | 2.7.1.56 | unknown gene and Pasteurella_caecimuris_NM44_TS2_9__.RAST.CDS.2457 | -
Fructose-Bisphosphate Aldolase | D-Fructose 1,6-bisphosphate ⇌ Dihydroxyacetone phosphate + Glyceraldehyde 3-phosphate | cytoplasm | 4.1.2.13 | Pasteurella_caecimuris_NM44_TS2_9__.RAST.CDS.176 | -
Triose-Phosphate Isomerase | Dihydroxyacetone phosphate ⇌ Glyceraldehyde 3-phosphate | cytoplasm | 5.3.1.1 | Pasteurella_caecimuris_NM44_TS2_9__.RAST.CDS.339 | -
Glyceraldehyde-3-Phosphate Dehydrogenase | Glyceraldehyde 3-phosphate + NAD+ + phosphate ⇌ 3-Phospho-D-glyceroyl phosphate + H+ + NADH | cytoplasm | 1.2.1.12, 1.2.1.59 | Pasteurella_caecimuris_NM44_TS2_9__.RAST.CDS.1965 | -
Acylphosphatase | 3-Phospho-D-glyceroyl phosphate + H2O → 3-Phospho-D-glycerate + H+ + phosphate | cytoplasm | 3.6.1.7 | Pasteurella_caecimuris_NM44_TS2_9__.RAST.CDS.920 | -
Phosphoglycerate Kinase | 3-Phospho-D-glycerate + ATP ⇌ 3-Phospho-D-glyceroyl phosphate + ADP | cytoplasm | 2.7.2.3 | Pasteurella_caecimuris_NM44_TS2_9__.RAST.CDS.177 | -
Phosphoglycerate Mutase | D-Glycerate 2-phosphate ⇌ 3-Phospho-D-glycerate | cytoplasm | 5.4.2.1, 5.4.2.11, 5.4.2.12 | Pasteurella_caecimuris_NM44_TS2_9__.RAST.CDS.1927 | -
Fructose-Bisphosphatase | D-Fructose 1,6-bisphosphate + H2O → D-Fructose 6-phosphate + phosphate | cytoplasm | 3.1.3.11 | Pasteurella_caecimuris_NM44_TS2_9__.RAST.CDS.2483 or Pasteurella_caecimuris_NM44_TS2_9__.RAST.CDS.1728 | -
beta-D-Glucose 6-phosphate ketol-isomerase | beta-D-glucose 6-phosphate ⇌ D-Fructose 6-phosphate | cytoplasm | 5.3.1.9 | Pasteurella_caecimuris_NM44_TS2_9__.RAST.CDS.2333 | -
Phosphofructokinase | ATP + D-Fructose 6-phosphate → ADP + D-Fructose 1,6-bisphosphate + H+ | cytoplasm | 2.7.1.11 | Pasteurella_caecimuris_NM44_TS2_9__.RAST.CDS.1383 | -
Glucose-6-Phosphate Isomerase | D-Glucose 6-phosphate ⇌ D-Fructose 6-phosphate | cytoplasm | 5.3.1.9 | Pasteurella_caecimuris_NM44_TS2_9__.RAST.CDS.2333 | -
Glucose-1-phosphatase, irreversible | D-Glucose 1-phosphate + H2O → D-glucose + phosphate | cytoplasm | - | Pasteurella_caecimuris_NM44_TS2_9__.RAST.CDS.369 | -
aldose 1-epimerase (glucose), reversible | beta D-glucose ⇌ D-glucose | cytoplasm | 5.1.3.3 | Pasteurella_caecimuris_NM44_TS2_9__.RAST.CDS.54 | -
Hexokinase (D-Glucose:ATP) | ATP + D-glucose → ADP + D-Glucose 6-phosphate + H+ | cytoplasm | 2.7.1.1, 2.7.1.2 | - | -
alpha-D-Glucose 6-phosphate ketol-isomerase | D-Glucose 6-phosphate ⇌ beta-D-glucose 6-phosphate | cytoplasm | 5.3.1.9 | Pasteurella_caecimuris_NM44_TS2_9__.RAST.CDS.2333 | -
Phosphoglucomutase | D-Glucose 1-phosphate ⇌ D-Glucose 6-phosphate | cytoplasm | 5.4.2.2, 5.4.2.5, 5.4.2.8 | - | -
glucose-1-phosphate adenylyltransferase | ATP + D-Glucose 1-phosphate + H+ → ADP alpha-D-glucoside(2-) + Diphosphate | cytoplasm | 2.7.7.27 | Pasteurella_caecimuris_NM44_TS2_9__.RAST.CDS.1969 and unknown gene | -
pyruvate dehydrogenase (dihydrolipoamide) reversible | S-Acetyldihydrolipoamide + CoA ⇌ Acetyl-CoA + dihydrolipoamide | cytoplasm | 2.3.1.12 | Pasteurella_caecimuris_NM44_TS2_9__.RAST.CDS.1645 | -
pyruvate dehydrogenase (dihydrolipoamide dehydrogenase) | dihydrolipoamide + NAD+ → H+ + lipoamide + NADH | cytoplasm | 1.8.1.4 | Pasteurella_caecimuris_NM44_TS2_9__.RAST.CDS.1646 or Pasteurella_caecimuris_NM44_TS2_9__.RAST.CDS.1646 | -
Phosphofructokinase | ATP + D-Tagatose 6-phosphate → ADP + H+ + D-Tagatose 1,6-biphosphate | cytoplasm | 2.7.1.11 | (unknown gene and Pasteurella_caecimuris_NM44_TS2_9__.RAST.CDS.2457) or Pasteurella_caecimuris_NM44_TS2_9__.RAST.CDS.1383 | -
D-Glyceraldehyde:NAD+ Oxidoreductase Ec:1.2.1.3 | D-Glyceraldehyde + H2O + NAD+ ⇌ D-glycerate + 2 H+ + NADH | cytoplasm | 1.2.1.3 | Pasteurella_caecimuris_NM44_TS2_9__.RAST.CDS.1402 | -

Genes: Pasteurella_caecimuris_NM44_TS2_9__.RAST.CDS.920, Pasteurella_caecimuris_NM44_TS2_9__.RAST.CDS.1402, Pasteurella_caecimuris_NM44_TS2_9__.RAST.CDS.186, Pasteurella_caecimuris_NM44_TS2_9__.RAST.CDS.176, Pasteurella_caecimuris_NM44_TS2_9__.RAST.CDS.2483, Pasteurella_caecimuris_NM44_TS2_9__.RAST.CDS.1728, Pasteurella_caecimuris_NM44_TS2_9__.RAST.CDS.2457, Pasteurella_caecimuris_NM44_TS2_9__.RAST.CDS.369, Pasteurella_caecimuris_NM44_TS2_9__.RAST.CDS.2333, Pasteurella_caecimuris_NM44_TS2_9__.RAST.CDS.54, Pasteurella_caecimuris_NM44_TS2_9__.RAST.CDS.1965, Pasteurella_caecimuris_NM44_TS2_9__.RAST.CDS.1969, Pasteurella_caecimuris_NM44_TS2_9__.RAST.CDS.1645, Pasteurella_caecimuris_NM44_TS2_9__.RAST.CDS.1646, Pasteurella_caecimuris_NM44_TS2_9__.RAST.CDS.1383, Pasteurella_caecimuris_NM44_TS2_9__.RAST.CDS.177, Pasteurella_caecimuris_NM44_TS2_9__.RAST.CDS.1927, Pasteurella_caecimuris_NM44_TS2_9__.RAST.CDS.2330, Pasteurella_caecimuris_NM44_TS2_9__.RAST.CDS.339